One subsystem of EMBL GEMs Streptomyces varsoviensis NRRL ISP 5346, a genome-scale metabolic model of Streptomyces varsoviensis NRRL ISP 5346: 10 reactions and 16 genes.
The model file names no subsystems; reactions are grouped by the subsystem or pathway that their identifiers have in BiGG, VMH, KEGG or MetaCyc, so a group may be only a fragment of its pathway.

- D-Glucose 6-phosphate + NADP+ <=> 6-phospho-D-glucono-1,5-lactone + H+ + NADPH in the cytosol. Glucose 6-phosphate dehydrogenase (EC 1.1.1.49), encoded by WP_030887983.1.
- 6-phospho-D-glucono-1,5-lactone + H2O => 6-Phospho-D-gluconate + H+ in the cytosol. 6-phosphogluconolactonase (EC 3.1.1.31), encoded by WP_030887987.1 or WP_063763967.1 or WP_078643601.1.
- 6-Phospho-D-gluconate => 2-Dehydro-3-deoxy-D-gluconate 6-phosphate + H2O in the cytosol. 6-phosphogluconate dehydratase (EC 4.2.1.12), encoded by WP_078644135.1.
- 2-Dehydro-3-deoxy-D-gluconate 6-phosphate => Glyceraldehyde 3-phosphate + Pyruvate in the cytosol. 2-dehydro-3-deoxy-phosphogluconate aldolase (EC 4.1.2.55), encoded by WP_030886131.1 or WP_048831575.1.
- Glyceraldehyde 3-phosphate + Sedoheptulose 7-phosphate <=> D-Erythrose 4-phosphate + D-Fructose 6-phosphate in the cytosol. Transaldolase (EC 2.2.1.2), encoded by WP_030887981.1.
- D-Erythrose 4-phosphate + D-Xylulose 5-phosphate <=> D-Fructose 6-phosphate + Glyceraldehyde 3-phosphate in the cytosol. Transketolase (EC 2.2.1.1), encoded by WP_030887978.1 or (WP_048831425.1 and WP_078643415.1).
- Alpha-D-Ribose 5-phosphate + D-Xylulose 5-phosphate <=> Glyceraldehyde 3-phosphate + Sedoheptulose 7-phosphate in the cytosol. Transketolase (EC 2.2.1.1), encoded by WP_030887978.1 or (WP_048831425.1 and WP_078643415.1).
- 6-Phospho-D-gluconate + NADP+ => CO2 + NADPH + D-Ribulose 5-phosphate in the cytosol. Phosphogluconate dehydrogenase (EC 1.1.1.44), encoded by WP_030882162.1.
- D-Ribulose 5-phosphate <=> D-Xylulose 5-phosphate in the cytosol. Ribulose 5-phosphate 3-epimerase (EC 5.1.3.1), encoded by WP_030881493.1 or WP_030885799.1.
- Alpha-D-Ribose 5-phosphate <=> D-Ribulose 5-phosphate in the cytosol. Ribose-5-phosphate isomerase (EC 5.3.1.6), encoded by WP_030884761.1 or WP_030890010.1.

Subsystem: Pentose phosphate pathway